Two-component system - Pseudomonas promysalinigenes
KEGG pathway pprg02020
Organism: Pseudomonas promysalinigenes (Prokaryotes > Bacteria > other Gammaproteobacteria > Pseudomonas)
Derived from the reference map by orthology, which does not show that the pathway is active here.
Class: Environmental Information Processing > Signal transduction

Two-component signal transduction systems enable bacteria to sense, respond, and adapt to changes in their environment or in their intracellular state. Each two-component system consists of a sensor protein-histidine kinase (HK) and a response regulator (RR). In the prototypical two-component pathway, the sensor HK phosphorylates its own conserved His residue in response to a signal(s) in the environment. Subsequently, the phosphoryl group of HK is transferred onto a specific Asp residue on the RR. The activated RR can then effect changes in cellular physiology, often by regulating gene expression. Two-component pathways thus often enable cells to sense and respond to stimuli by inducing changes in transcription.

Interactions and regulation (reference wiring, genes placed by orthology):
Orthophosphate is linked to phoR (relation type not given).
phoR activates phoB by phosphorylation.
Magnesium cation is linked to HU725_005605 [phoQ] (relation type not given).
HU725_005605 [phoQ] activates HU725_005600 [phoP] by phosphorylation.
Polymyxin B is linked to HU725_005605 [phoQ] (relation type not given).
Potassium cation is linked to HU725_001130 [envZ] (relation type not given).
HU725_001130 [envZ] activates ompR by phosphorylation.
HU725_005580 [rstB] activates HU725_005575 [rstA] by phosphorylation.
HU725_011895 [cpxR]/HU725_016465 [cpxR] induces expression of HU725_004950 [degP].
D-Glucose is linked to HU725_008895 [rcsC]/HU725_008905 [rcsC] (relation type not given).
csrA induces expression of HU725_005670 [barA].
HU725_005670 [barA] activates uvrY by phosphorylation.
Copper is linked to HU725_007725 [cusS]/HU725_018990 [cusS] (relation type not given).
HU725_007725 [cusS]/HU725_018990 [cusS] activates HU725_007730 [cusR]/HU725_018985 [cusR] by phosphorylation.
HU725_011665 [evgS]/HU725_007450 [evgS] activates HU725_005200 [evgA]/HU725_007455 [evgA]/HU725_011660 [evgA] by phosphorylation.
L-Noradrenaline/L-Adrenaline activates HU725_014225 [qseC]/HU725_015305 [qseC].
HU725_014225 [qseC]/HU725_015305 [qseC] activates HU725_014230 [qseB]/HU725_015310 [qseB] by phosphorylation.
HU725_014230 [qseB]/HU725_015310 [qseB] induces expression of HU725_016015 [fliC], HU725_015870 [fliA] and motA/HU725_015845 [motA].
Potassium cation activates HU725_014960 [kdpD].
HU725_014960 [kdpD] activates HU725_014955 [kdpE] by phosphorylation.
HU725_014955 [kdpE] induces expression of kdpA, kdpB, kdpC and kdpF.
HU725_004905 [tctE] activates HU725_004900 [tctD] by phosphorylation.
HU725_004900 [tctD] induces expression of HU725_004880 [tctA], HU725_004885 [tctB] and HU725_004890 [tctC].
HU725_019995 [pprB] induces expression of HU725_008410 [cupE] group (HU725_008410 [cupE], HU725_008395 [cupE], HU725_008390 [cupE], HU725_008385 [cupE], HU725_008380 [cupE], HU725_008400 [fimC], HU725_008405 [fimD], HU725_008870 [fimD], HU725_006790 [fimD]).
Nitrogen is linked to glnL (relation type not given).
glnL activates ntrC by phosphorylation.
ntrC induces expression of glnT group (glnT, glnA, HU725_010575 [glnA], HU725_016155 [glnA], HU725_016675 [glnA], HU725_021905 [glnA], HU725_021910 [glnA], HU725_022345 [glnA]).
Succinate/(S)-Malate/L-Aspartate is linked to HU725_001215 [dctB]/HU725_004810 [dctB] (relation type not given).
HU725_001215 [dctB]/HU725_004810 [dctB] activates HU725_001210 [dctD]/HU725_004805 [dctD] by phosphorylation.
HU725_001210 [dctD]/HU725_004805 [dctD] induces expression of HU725_007870 [dctA]/HU725_005610 [dctA].
HU725_000420 [kinB] activates algB by phosphorylation.
algB induces expression of HU725_014400 [algD]/HU725_004085 [algD].
HU725_018415 [rpoN] induces expression of HU725_019680 [pilA].
L-Noradrenaline/L-Adrenaline is linked to HU725_014225 [qseC]/HU725_015305 [qseC] (relation type not given).
The complex of HU725_020965 [pilJ] + HU725_020960 [chpA] + HU725_020970 [pilI] activates HU725_020980 [pilG] and pilH by phosphorylation.
The complex of HU725_015855 [cheA] + HU725_014310 [aer] group (HU725_014310 [aer], HU725_016560 [aer], HU725_007505 [aer], HU725_007855 [mcp], HU725_009680 [mcp], HU725_010685 [mcp], HU725_011555 [mcp], HU725_011670 [mcp], HU725_011935 [mcp], HU725_012765 [mcp], HU725_012880 [mcp], HU725_013530 [mcp], HU725_013605 [mcp], HU725_017105 [mcp], HU725_019045 [mcp], HU725_019085 [mcp], HU725_019945 [mcp], HU725_021120 [mcp], HU725_021125 [mcp], HU725_021220 [mcp], HU725_022165 [mcp], HU725_022720 [mcp], HU725_001560 [mcp], HU725_003655 [mcp], HU725_004655 [mcp], HU725_005875 [mcp], HU725_006485 [mcp]) + HU725_015825 [cheW]/HU725_015830 [cheW] activates HU725_015865 [cheY], HU725_009500 [cheB]/HU725_015850 [cheB]/HU725_011190 [cheBR] and HU725_014305 [cheV] group (HU725_014305 [cheV], HU725_016120 [cheV], HU725_018945 [cheV], HU725_007590 [cheV]) by phosphorylation.
HU725_009500 [cheB]/HU725_015850 [cheB]/HU725_011190 [cheBR] inhibits HU725_014310 [aer] group by demethylation.
cheR/HU725_009495 [cheR]/HU725_011190 [cheBR] activates HU725_014310 [aer] group by methylation.
The complex of HU725_017830 [wspA] + HU725_017825 [wspB]/HU725_017815 [wspD] + HU725_017810 [wspE] activates HU725_017800 [wspR] and HU725_017805 [wspF] by phosphorylation.
HU725_017805 [wspF] inhibits HU725_017830 [wspA] by demethylation.
HU725_017800 [wspR] is linked to 3',5'-Cyclic diGMP (relation type not given).
Fe-enterobactin is linked to HU725_005680 [pfeS] (relation type not given).
HU725_005680 [pfeS] activates HU725_005675 [pfeR] by phosphorylation.
HU725_017820 [wspC] activates HU725_017830 [wspA] by methylation.
HU725_000830 [algR] induces expression of HU725_014400 [algD]/HU725_004085 [algD].
fleQ induces expression of HU725_015985 [flrB].
HU725_015985 [flrB] activates HU725_015980 [flrC] by phosphorylation.
HU725_018415 [rpoN] induces expression of HU725_015985 [flrB].
HU725_018415 [rpoN] induces expression of HU725_005085 [aauS].
HU725_005085 [aauS] activates HU725_005080 [aauR] by phosphorylation.
HU725_005080 [aauR] induces expression of HU725_013390 [aspQ], HU725_005090 [gltL], HU725_005095 [gltK], HU725_005100 [gltJ] and HU725_005105 [gltI].
L-Glutamate is linked to HU725_005085 [aauS] (relation type not given).
HU725_018545 [regB] activates HU725_018540 [regA] by phosphorylation.
HU725_018540 [regA] induces expression of petA, HU725_004225 [CYTB], HU725_004230 [CYC1], ccoN, ccoO, HU725_015400 [ccoQ]/HU725_015420 [ccoQ], ccoP, HU725_003690 [cydA] and cydB.
HU725_006740 [sagS] activates HU725_015935 [hptB] by phosphorylation.
HU725_015935 [hptB] activates HU725_015940 [hsbR] by phosphorylation.
HU725_015940 [hsbR] inhibits HU725_015945 [hsbA] by phosphorylation.
HU725_015945 [hsbA] inhibits flgM.
flgM inhibits HU725_015870 [fliA].
HU725_015035 [two-component system, sensor histidine kinase] activates HU725_015935 [hptB] by phosphorylation.

Genes:
phoR (HU725_022450): phosphate regulon sensor histidine kinase PhoR [K07636; EC 2.7.13.3]
phoB (HU725_022445): phosphate regulon transcriptional regulator PhoB [K07657]
HU725_009295: substrate-binding domain-containing protein [K02040]
pstS (HU725_012385): phosphate ABC transporter substrate-binding protein PstS [K02040]
HU725_022500: phosphate ABC transporter substrate-binding protein PstS [K02040]
HU725_005605: ATP-binding protein [K07637; EC 2.7.13.3]
HU725_005600: response regulator [K07660]
HU725_001130: HAMP domain-containing protein [K07638; EC 2.7.13.3]
ompR (HU725_001125): two-component system response regulator OmpR [K07659]
HU725_011895: response regulator transcription factor [K07662]
HU725_016465: response regulator transcription factor [K07662]
HU725_005580: HAMP domain-containing protein [K07639; EC 2.7.13.3]
HU725_005575: response regulator transcription factor [K07661]
HU725_004950: DegQ family serine endoprotease [K04771; EC 3.4.21.107]
HU725_011730: MdtA/MuxA family multidrug efflux RND transporter periplasmic adaptor subunit [K07799]
HU725_011725: MdtB/MuxB family multidrug efflux RND transporter permease subunit [K07788]
HU725_011720: efflux RND transporter permease subunit [K07789]
HU725_007725: heavy metal sensor histidine kinase [K07644; EC 2.7.13.3]
HU725_018990: heavy metal sensor histidine kinase [K07644; EC 2.7.13.3]
HU725_007730: heavy metal response regulator transcription factor [K07665]
HU725_018985: heavy metal response regulator transcription factor [K07665]
HU725_014225: sensor histidine kinase N-terminal domain-containing protein [K07645; EC 2.7.13.3]
HU725_015305: sensor histidine kinase N-terminal domain-containing protein [K07645; EC 2.7.13.3]
HU725_014230: response regulator [K07666]
HU725_015310: response regulator transcription factor [K07666]
HU725_016015: flagellin FliC [K02406]
HU725_015870: RNA polymerase sigma factor FliA [K02405]
HU725_015845: flagellar motor protein [K02556]
motA (HU725_020540): flagellar motor stator protein MotA [K02556]
HU725_014960: sensor histidine kinase KdpD [K07646; EC 2.7.13.3]
HU725_014955: response regulator [K07667]
kdpA (HU725_014975): potassium-transporting ATPase subunit KdpA [K01546]
kdpB (HU725_014970): potassium-transporting ATPase subunit KdpB [K01547; EC 7.2.2.6]
kdpC (HU725_014965): potassium-transporting ATPase subunit KdpC [K01548]
kdpF (HU725_014980): K(+)-transporting ATPase subunit F [K01545]
HU725_004905: sensor histidine kinase N-terminal domain-containing protein [K07649; EC 2.7.13.3]
HU725_004900: response regulator [K07774]
HU725_004880: tripartite tricarboxylate transporter permease [K07793]
HU725_004885: tripartite tricarboxylate transporter TctB family protein [K07794]
HU725_004890: tripartite tricarboxylate transporter substrate binding protein [K07795]
HU725_000305: COX15/CtaA family protein [K02259; EC 1.17.99.9]
dnaA (HU725_000005): chromosomal replication initiator protein DnaA [K02313]
mprF (HU725_017250): bifunctional lysylphosphatidylglycerol flippase/synthetase MprF [K14205; EC 2.3.2.3]
HU725_017220: OprD family porin [K18093; EC 3.4.21.-]
HU725_005680: sensor histidine kinase [K19609; EC 2.7.13.3]
HU725_005675: response regulator transcription factor [K19610]
HU725_000830: LytTR family DNA-binding domain-containing protein [K08083]
HU725_014400: UDP-glucose/GDP-mannose dehydrogenase family protein [K00066; EC 1.1.1.132]
HU725_004085: UDP-glucose/GDP-mannose dehydrogenase family protein [K00066; EC 1.1.1.132]
HU725_008895: response regulator [K07677; EC 2.7.13.3]
HU725_008905: response regulator [K07677; EC 2.7.13.3]
HU725_008890: response regulator [K07687]
HU725_005670: response regulator [K07678; EC 2.7.13.3]
uvrY (HU725_014390): UvrY/SirA/GacA family response regulator transcription factor [K07689]
csrA (HU725_014075): carbon storage regulator CsrA [K03563]
csrA (HU725_016305): carbon storage regulator CsrA [K03563]
HU725_011665: transporter substrate-binding domain-containing protein [K07679; EC 2.7.13.3]
HU725_007450: transporter substrate-binding domain-containing protein [K07679; EC 2.7.13.3]
HU725_005200: response regulator transcription factor [K07690]
HU725_007455: response regulator transcription factor [K07690]
HU725_011660: response regulator transcription factor [K07690]
HU725_009940: beta-lactamase [K01467; EC 3.5.2.6]
HU725_019995: response regulator transcription factor [K27077]
HU725_008410: spore coat U domain-containing protein [K27078]
HU725_008395: spore coat U domain-containing protein [K27078]
HU725_008390: spore coat U domain-containing protein [K27078]
HU725_008385: spore coat U domain-containing protein [K27078]
HU725_008380: spore coat U domain-containing protein [K27078]
HU725_008400: molecular chaperone [K07346]
HU725_008405: fimbrial biogenesis outer membrane usher protein [K07347]
HU725_008870: fimbrial biogenesis outer membrane usher protein [K07347]
HU725_006790: fimbrial biogenesis outer membrane usher protein [K07347]
HU725_017610: [protein-PII] uridylyltransferase [K00990; EC 2.7.7.59]
glnL (HU725_021280): nitrogen regulation protein NR(II) [K07708; EC 2.7.13.3]
ntrC (HU725_021285): nitrogen regulation protein NR(I) [K07712]
HU725_010575: glutamine synthetase family protein [K01915; EC 6.3.1.2]
glnT (HU725_012845): type III glutamate--ammonia ligase [K01915; EC 6.3.1.2]
glnT (HU725_013635): type III glutamate--ammonia ligase [K01915; EC 6.3.1.2]
HU725_016155: glutamine synthetase family protein [K01915; EC 6.3.1.2]
HU725_016675: glutamine synthetase family protein [K01915; EC 6.3.1.2]
glnA (HU725_021270): type I glutamate--ammonia ligase [K01915; EC 6.3.1.2]
HU725_021905: glutamine synthetase family protein [K01915; EC 6.3.1.2]
HU725_021910: glutamine synthetase family protein [K01915; EC 6.3.1.2]
HU725_022345: glutamine synthetase family protein [K01915; EC 6.3.1.2]
HU725_003430: sigma-54 dependent transcriptional regulator [K07713]
HU725_010280: TIGR00366 family protein [K02106]
HU725_009525: acetyl-CoA C-acyltransferase family protein [K00626; EC 2.3.1.9]
HU725_014835: acetyl-CoA C-acyltransferase [K00626; EC 2.3.1.9]
HU725_019955: acetyl-CoA C-acetyltransferase [K00626; EC 2.3.1.9]
HU725_003765: acetyl-CoA C-acetyltransferase [K00626; EC 2.3.1.9]
HU725_001215: GHKL domain-containing protein [K10125; EC 2.7.13.3]
HU725_004810: sensor histidine kinase [K10125; EC 2.7.13.3]
HU725_001210: sigma-54 dependent transcriptional regulator [K10126]
HU725_004805: sigma-54 dependent transcriptional regulator [K10126]
HU725_007870: C4-dicarboxylate transporter DctA [K11103]
HU725_005610: dicarboxylate/amino acid:cation symporter [K11103]
HU725_018415: RNA polymerase factor sigma-54 [K03092]
HU725_019680: pilin [K02650]
HU725_000420: PAS domain-containing protein [K11383; EC 2.7.13.3]
algB (HU725_000425): sigma-54-dependent response regulator transcription factor AlgB [K11384]
HU725_009495: protein-glutamate O-methyltransferase CheR [K00575; EC 2.1.1.80]
cheR (HU725_016115): protein-glutamate O-methyltransferase CheR [K00575; EC 2.1.1.80]
HU725_011190: PAS domain-containing protein [K13924; EC 2.1.1.80, 3.1.1.61]
HU725_007855: methyl-accepting chemotaxis protein [K03406]
HU725_009680: methyl-accepting chemotaxis protein [K03406]
HU725_010685: PAS domain-containing methyl-accepting chemotaxis protein [K03406]
HU725_011555: methyl-accepting chemotaxis protein [K03406]
HU725_011670: PAS domain-containing methyl-accepting chemotaxis protein [K03406]
HU725_011935: methyl-accepting chemotaxis protein [K03406]
HU725_012765: methyl-accepting chemotaxis protein [K03406]
HU725_012880: PAS domain-containing methyl-accepting chemotaxis protein [K03406]
HU725_013530: methyl-accepting chemotaxis protein [K03406]
HU725_013605: methyl-accepting chemotaxis protein [K03406]
HU725_017105: methyl-accepting chemotaxis protein [K03406]
HU725_019045: methyl-accepting chemotaxis protein [K03406]
HU725_019085: PAS domain-containing methyl-accepting chemotaxis protein [K03406]
HU725_019945: methyl-accepting chemotaxis protein [K03406]
HU725_021120: methyl-accepting chemotaxis protein [K03406]
HU725_021125: methyl-accepting chemotaxis protein [K03406]
HU725_021220: methyl-accepting chemotaxis protein [K03406]
HU725_022165: methyl-accepting chemotaxis protein [K03406]
HU725_022720: methyl-accepting chemotaxis protein [K03406]
HU725_001560: methyl-accepting chemotaxis protein [K03406]
HU725_003655: methyl-accepting chemotaxis protein [K03406]
HU725_004655: methyl-accepting chemotaxis protein [K03406]
HU725_005875: methyl-accepting chemotaxis protein [K03406]
HU725_006485: methyl-accepting chemotaxis protein [K03406]
HU725_014310: methyl-accepting chemotaxis protein [K03776]
HU725_016560: methyl-accepting chemotaxis protein [K03776]
HU725_007505: methyl-accepting chemotaxis protein [K03776]
HU725_015825: chemotaxis protein CheW [K03408]
HU725_015830: chemotaxis protein CheW [K03408]
HU725_015855: chemotaxis protein CheA [K03407; EC 2.7.13.3]
HU725_015865: chemotaxis response regulator CheY [K03413]
HU725_009500: chemotaxis protein CheB [K03412; EC 3.1.1.61, 3.5.1.44]
HU725_015850: chemotaxis response regulator protein-glutamate methylesterase [K03412; EC 3.1.1.61, 3.5.1.44]
HU725_014305: chemotaxis protein CheV [K03415]
HU725_016120: chemotaxis protein CheV [K03415]
HU725_018945: chemotaxis protein [K03415]
HU725_007590: chemotaxis protein CheV [K03415]
HU725_020965: methyl-accepting chemotaxis protein [K02660]
HU725_020970: chemotaxis protein CheW [K02659]
HU725_020960: Hpt domain-containing protein [K06596]
HU725_020980: response regulator [K02657]
pilH (HU725_020975): twitching motility response regulator PilH [K02658]
HU725_020955: chemotaxis protein CheW [K06598]
HU725_017820: chemotaxis protein CheR [K13486]
HU725_017830: methyl-accepting chemotaxis protein [K13487]
HU725_017825: chemotaxis protein CheW [K13488]
HU725_017815: chemotaxis protein CheW [K13489]
HU725_017810: hybrid sensor histidine kinase/response regulator [K13490]
HU725_017805: chemotaxis response regulator protein-glutamate methylesterase [K13491; EC 3.1.1.61]
HU725_017800: PleD family two-component system response regulator [K11444; EC 2.7.7.65]
HU725_008375: GAF domain-containing protein [K11354; EC 2.7.13.3]
HU725_012665: TRAP transporter substrate-binding protein [K11688]
HU725_012670: TRAP transporter small permease [K11689]
dctM (HU725_012675): C4-dicarboxylate TRAP transporter large permease protein DctM [K11690]
fleQ (HU725_015990): transcriptional regulator FleQ [K10941]
HU725_015985: PAS domain-containing protein [K10942; EC 2.7.13.3]
HU725_015980: sigma-54 dependent transcriptional regulator [K10943]
HU725_005085: sensor histidine kinase [K17060; EC 2.7.13.3]
HU725_005080: sigma-54 dependent transcriptional regulator [K17061]
HU725_005090: amino acid ABC transporter ATP-binding protein [K10004; EC 7.4.2.1]
HU725_005095: ABC transporter permease subunit [K10002]
HU725_005100: amino acid ABC transporter permease [K10003]
HU725_005105: glutamate/aspartate ABC transporter substrate-binding protein [K10001]
HU725_013390: asparaginase [K05597; EC 3.5.1.38]
crp (HU725_002115): cAMP-activated global transcriptional regulator CRP [K10914]
glsB (HU725_013085): glutaminase B [K01425; EC 3.5.1.2]
HU725_018545: HAMP domain-containing histidine kinase [K15011; EC 2.7.13.3]
HU725_018540: response regulator transcription factor [K15012]
petA (HU725_004220): ubiquinol-cytochrome c reductase iron-sulfur subunit [K00411; EC 7.1.1.8]
HU725_004225: cytochrome bc complex cytochrome b subunit [K00412]
HU725_004230: cytochrome c1 [K00413]
ccoN (HU725_015390): cytochrome-c oxidase, cbb3-type subunit I [K00404; EC 7.1.1.9]
ccoN (HU725_015410): cytochrome-c oxidase, cbb3-type subunit I [K00404; EC 7.1.1.9]
ccoO (HU725_015395): cytochrome-c oxidase, cbb3-type subunit II [K00405]
ccoO (HU725_015415): cytochrome-c oxidase, cbb3-type subunit II [K00405]
HU725_015400: cbb3-type cytochrome c oxidase subunit 3 [K00407]
HU725_015420: cbb3-type cytochrome c oxidase subunit 3 [K00407]
ccoP (HU725_015405): cytochrome-c oxidase, cbb3-type subunit III [K00406]
ccoP (HU725_015425): cytochrome-c oxidase, cbb3-type subunit III [K00406]
HU725_003690: cytochrome ubiquinol oxidase subunit I [K00425; EC 7.1.1.7]
cydB (HU725_003695): cytochrome d ubiquinol oxidase subunit II [K00426; EC 7.1.1.7]
HU725_020630: TolC family outer membrane protein [K12340]
HU725_006410: TolC family outer membrane protein [K12340]
HU725_010465: polysaccharide biosynthesis/export family protein [K01991]
HU725_006915: low molecular weight phosphotyrosine protein phosphatase [K25307; EC 3.1.3.48]
HU725_001760: RNA polymerase sigma factor [K23514]
HU725_009585: sigma-70 family RNA polymerase sigma factor [K23514]
HU725_019400: sigma-70 family RNA polymerase sigma factor [K23514]
HU725_009590: DUF4880 domain-containing protein [K07165]
HU725_019405: DUF4880 domain-containing protein [K07165]
HU725_001755: FecR family protein [K07165]
HU725_003935: FecR domain-containing protein [K07165]
HU725_009690: FecR family protein [K07165]
HU725_018185: FecR domain-containing protein [K07165]
HU725_006740: response regulator [K20973; EC 2.7.13.3]
HU725_015035: response regulator [K20974; EC 2.7.13.3]
HU725_015935: Hpt domain-containing protein [K20976]
HU725_015940: fused response regulator/phosphatase [K20977]
HU725_015945: STAS domain-containing protein [K20978]
flgM (HU725_016130): flagellar biosynthesis anti-sigma factor FlgM [K02398]

Compounds on the reference map, across all species:
Oxygen; Orthophosphate; L-Glutamate; D-Glucose; Manganese; Oxaloacetate; Zinc cation; Succinate; L-Aspartate; L-Glutamine; Copper; Nitrite; D-Glucose 6-phosphate; Fumarate; (S)-Malate; Citrate; Acetoacetate; CO; Potassium cation; Nitrate; Hydrogen; Nickel; Magnesium cation; Ubiquinone; Nitric oxide; L-Noradrenaline; Nitrogen; L-Adrenaline; Menaquinone; L-Fucose; Trimethylamine N-oxide; Bacitracin; Tetrathionate; (3R)-3-Hydroxydodecanoyl-[acyl-carrier protein]; 2-Demethylmenaquinone; Fe-enterobactin; Vancomycin; Lead; Polymyxin B; N-(3-(S)-Hydroxybutyryl)homoserine lactone; 3-Hydroxy-palmitic acid methyl ester; Ramoplanin A2; Colistin sulfate; Fe3+; AI-2; 3',5'-Cyclic diGMP; CAI-1; 12-Methyltetradecanoic acid; cis-11-Methyl-2-dodecenoic acid; AIP-1; CSP; AIP-2; AIP-3; AIP-4; AgrD1 peptide

Related pathways:
Oxidative phosphorylation; Peptidoglycan biosynthesis; Nitrogen metabolism; Bacterial chemotaxis; Flagellar assembly; Bacterial secretion system
